Organism: Phyllostachys edulis
Source: MapMan bin assignment (PLAZA 5.0)

Genes assigned to this bin (1):
- PH02Gene06248

MapMan bin: DNA damage response > homologous recombination repair (HR) > single-strand annealing (SSA) pathway > protein factor (RAD51D)
Identifier: 14.3.8.2
Parent bin: DNA damage response > homologous recombination repair (HR) > single-strand annealing (SSA) pathway
